L-tryptophan biosynthesis in Bowdeniella nasicola

Class: Amino-acid biosynthesis. Proteins placed by automatic annotation (unreviewed entries).

Sub-pathway: L-tryptophan from chorismate
Step 2 of 5: anthranilate phosphoribosyltransferase (EC 2.4.2.18). Genes: trpD (SAMN02910418_00375, A0A1H3WDR2), trpD (BSZ39_11725, A0A1Q5PZG9)
  N-(5-phospho-beta-D-ribosyl)anthranilate + diphosphate = 5-phospho-alpha-D-ribose 1-diphosphate + anthranilate [RHEA:11768]
Step 4 of 5: indole-3-glycerol-phosphate synthase (EC 4.1.1.48). Genes: trpC (SAMN02910418_01528, A0A1H4AWW2), trpC (BSZ39_01885, A0A1Q5Q4Y8)
  1-(2-carboxyphenylamino)-1-deoxy-D-ribulose 5-phosphate + H(+) = (1S,2R)-1-C-(indol-3-yl)glycerol 3-phosphate + CO2 + H2O [RHEA:23476]
Step 5 of 5: tryptophan synthase (EC 4.2.1.20). Genes: trpA (SAMN02910418_01526, A0A1H4AWI6), trpB (SAMN02910418_01527, A0A1H4AX74), trpA (BSZ39_01875, A0A1Q5Q581), trpB (BSZ39_01880, A0A1Q5Q5F2)
  (1S,2R)-1-C-(indol-3-yl)glycerol 3-phosphate + L-serine = D-glyceraldehyde 3-phosphate + L-tryptophan + H2O [RHEA:10532]
